Organism: Jiangella mangrovi. Proteins placed by automatic annotation (unreviewed entries).

Sub-pathway: (4-hydroxyphenyl)pyruvate from prephenate (NAD(+) route)
Step 1 of 1: prephenate dehydrogenase (EC 1.3.1.12). Genes: HD601_003939 (A0A7W9GSQ9)
  prephenate + NAD(+) = 3-(4-hydroxyphenyl)pyruvate + CO2 + NADH [RHEA:13869]

Pathway: L-tyrosine biosynthesis (amino-acid biosynthesis) in Jiangella mangrovi.
